Reactions with no subsystem in Brachyspira sp. CAG:700 (metagenomic species pangenome msp_0395) (part 3 of 3)
Subsystem of Gut microbiome atlas model msp_0395, a genome-scale metabolic model of Brachyspira sp. CAG:700 (metagenomic species pangenome msp_0395). It holds 484 reactions.

- AMP + Riboflavin cyclic-4',5'-phosphate => FAD in the cytosol. FAD AMP-lyase (cyclic-FMN-forming) (EC 4.6.1.15), no gene assigned.
- 2 GTP <=> 2 PPi + cdiGMP in the cytosol. rxn07846 (EC 4.6.1.-), no gene assigned.
- NADPH + H+ + Acetoacetyl-ACP => NADP + (R)-3-Hydroxyacyl-[acyl-carrier protein] in the cytosol. 3-oxoacyl-[acyl-carrier-protein] reductase (n-C4:0) (EC 1.1.1.100), no gene assigned.
- H+ + Malonyl-acyl-carrierprotein- + cis-dec-3-enoyl-[acyl-carrier protein] => CO2 + ACP + 3-oxo-cis-dodec-5-enoyl-[acyl-carrier protein] in the cytosol. 3-oxoacyl-[acyl-carrier-protein] synthase (n-C12:1) (EC 2.3.1.41), no gene assigned.
- NADPH + H+ + 3-oxo-cis-dodec-5-enoyl-[acyl-carrier protein] => NADP + (R)-3-hydroxy-cis-dodec-5-enoyl-[acyl-carrier protein] in the cytosol. 3-oxoacyl-[acyl-carrier-protein] reductase (n-C12:1) (EC 1.1.1.100), no gene assigned.
- H+ + Malonyl-acyl-carrierprotein- + Palmitoyl-ACP => CO2 + ACP + 3-Oxooctadecanoyl-[acyl-carrier protein] in the cytosol. 3-oxoacyl-[acyl-carrier-protein] synthase (n-C18:0) (EC 2.3.1.41), no gene assigned.
- NADPH + H+ + 3-Oxooctadecanoyl-[acyl-carrier protein] => NADP + R-3-Hydroxyoctadecanoyl-acyl-carrierprotein- in the cytosol. 3-oxoacyl-[acyl-carrier-protein] reductase (n-C18:0) (EC 1.1.1.100), no gene assigned.
- H2O + Arbutin-6P => D-glucose-6-phosphate + Quinol in the cytosol. Arbutin 6-phosphate glucohydrolase (EC 3.2.1.86), no gene assigned.
- H2O + NAD + AIR => NADH + 2 Formate + 4 H+ + 4-Amino-5-phosphomethyl-2-methylpyrimidine in the cytosol. 4-amino-2-methyl-5-phosphomethylpyrimidine synthetase, no gene assigned.
- S-Adenosyl-L-methionine + S + Dethiobiotin => L-Methionine + H+ + BIOT + 5'-Deoxyadenosine in the cytosol. Biotin synthase (EC 2.8.1.6), no gene assigned.
- NADH + H+ + trans-3-cis-5-dodecenoyl-[acyl-carrier protein] => NAD + cis-dodec-5-enoyl-[acyl-carrier protein] in the cytosol. enoyl-[acyl-carrier-protein] reductase (NADH) (n-C12:1) (EC 1.3.1.9), no gene assigned.
- H+ + Malonyl-acyl-carrierprotein- + cis-dodec-5-enoyl-[acyl-carrier protein] => CO2 + ACP + 3-oxo-cis-myristol-7-eoyl-[acyl-carrier protein] in the cytosol. 3-oxoacyl-[acyl-carrier-protein] synthase (n-C14:1) (EC 2.3.1.41), no gene assigned.
- NADPH + H+ + 3-oxo-cis-myristol-7-eoyl-[acyl-carrier protein] => NADP + (R)-3-hydroxy-cis-myristol-7-eoyl-[acyl-carrier protein] in the cytosol. 3-oxoacyl-[acyl-carrier-protein] reductase (n-C14:1) (EC 1.1.1.100), no gene assigned.
- NADH + H+ + trans-3-cis-7-myristoleoyl-[acyl-carrier protein] => NAD + Tetradecenoyl-ACP in the cytosol. enoyl-[acyl-carrier-protein] reductase (NADH) (n-C14:1) (EC 1.3.1.9), no gene assigned.
- H+ + Malonyl-acyl-carrierprotein- + Tetradecenoyl-ACP => CO2 + ACP + 3-oxo-cis-palm-9-eoyl-[acyl-carrier protein] in the cytosol. 3-oxoacyl-[acyl-carrier-protein] synthase (n-C16:1) (EC 2.3.1.41), no gene assigned.
- NADPH + H+ + 3-oxo-cis-palm-9-eoyl-[acyl-carrier protein] => NADP + (R)-3-hydroxy-cis-palm-9-eoyl-[acyl-carrier protein] in the cytosol. 3-oxoacyl-[acyl-carrier-protein] reductase (n-C16:1) (EC 1.1.1.100), no gene assigned.
- NADH + H+ + trans-3-cis-9-palmitoleoyl-[acyl-carrier protein] => NAD + Hexadecenoyl-ACP in the cytosol. enoyl-[acyl-carrier-protein] reductase (NADH) (n-C16:1) (EC 1.3.1.9), no gene assigned.
- H+ + Malonyl-acyl-carrierprotein- + Hexadecenoyl-ACP => CO2 + ACP + 3-oxo-cis-vacc-11-enoyl-[acyl-carrier protein] in the cytosol. 3-oxoacyl-[acyl-carrier-protein] synthase (n-C18:1) (EC 2.3.1.41), no gene assigned.
- NADPH + H+ + 3-oxo-cis-vacc-11-enoyl-[acyl-carrier protein] => NADP + (R)-3-hydroxy-cis-vacc-11-enoyl-[acyl-carrier protein] in the cytosol. 3-oxoacyl-[acyl-carrier-protein] reductase (n-C18:1) (EC 1.1.1.100), no gene assigned.
- NADH + H+ + trans-octadec-2-enoyl-[acyl-carrier protein] => NAD + Octadecanoyl-ACP in the cytosol. enoyl-[acyl-carrier-protein] reductase (NADH) (n-C18:0) (EC 1.3.1.9), no gene assigned.
- NADH + H+ + trans-3-cis-11-vacceoyl-[acyl-carrier protein] => NAD + Octadecenoyl-ACP in the cytosol. enoyl-[acyl-carrier-protein] reductase (NADH) (n-C18:1) (EC 1.3.1.9), no gene assigned.
- H2O + (2E)-Octadecenoyl-CoA => (S)-3-Hydroxyoctadecanoyl-CoA in the cytosol. 3-hydroxyacyl-CoA dehydratase (3-hydroxyoctadecanoyl-CoA) (EC 4.2.1.17), no gene assigned.
- ATP + CoA + H+ + Decanoate => PPi + AMP + Decanoyl-CoA in the cytosol. fatty-acid-CoA ligase (decanoate transport via vectoral Co-A coupling) (EC 6.2.1.3), no gene assigned.
- ATP + CoA + H+ + Hexanoate => PPi + AMP + Hexanoyl-CoA in the cytosol. fatty-acid-CoA ligase (hexanoate transport via vectoral Co-A coupling) (EC 6.2.1.3), no gene assigned.
- ATP + CoA + H+ + octanoate => PPi + AMP + Octanoyl-CoA in the cytosol. fatty-acid-CoA ligase (octanoate transport via vectoral Co-A coupling) (EC 6.2.1.3), no gene assigned.
- H2O + Glycerophosphoserine => L-Serine + Glycerol-3-phosphate in the cytosol. Glycerophosphodiester phosphodiesterase (Glycerophosphoserine) (EC 3.1.4.46), no gene assigned.
- L-Lactate + Ubiquinone-8 => Pyruvate + Ubiquinol-8 in the cytosol. L-Lactate dehydrogenase (ubiquinone) (EC 1.1.2.3), no gene assigned.
- L-Lactate + Menaquinone 8 => Pyruvate + Menaquinol 8 in the cytosol. L-Lactate dehydrogenase (menaquinone) (EC 1.1.2.3), no gene assigned.
- H2O + 1-Acyl-sn-glycero-3-phosphoethanolamine dodecanoyl => H+ + Glycerophosphoethanolamine + ddca in the cytosol. Lysophospholipase L1 (2-acylglycerophosphoethanolamine, n-C12:0) (periplasm) (EC 3.1.1.5), no gene assigned.
- H2O + 1-Acyl-sn-glycero-3-phosphoethanolamine tetradecanoyl => H+ + Glycerophosphoethanolamine + Myristic acid in the cytosol. Lysophospholipase L1 (2-acylglycerophosphoethanolamine, n-C14:0) (periplasm) (EC 3.1.1.5), no gene assigned.
- H2O + 1-Acyl-sn-glycero-3-phosphoethanolamine tetradec-7-enoyl => H+ + Glycerophosphoethanolamine + tetradecenoate in the cytosol. Lysophospholipase L1 (2-acylglycerophosphoethanolamine, n-C14:1) (periplasm) (EC 3.1.1.5), no gene assigned.
- H2O + 1-Acyl-sn-glycero-3-phosphoethanolamine hexadecanoyl => H+ + Palmitate + Glycerophosphoethanolamine in the cytosol. Lysophospholipase L1 (2-acylglycerophosphoethanolamine, n-C16:0) (periplasm) (EC 3.1.1.5), no gene assigned.
- H2O + 1-Acyl-sn-glycero-3-phosphoethanolamine hexadec-9-enoyl => H+ + Glycerophosphoethanolamine + hexadecenoate in the cytosol. Lysophospholipase L1 (2-acylglycerophosphoethanolamine, n-C16:1) (periplasm) (EC 3.1.1.5), no gene assigned.
- H2O + H+ + L-2-Lysophosphatidylethanolamine => Glycerophosphoethanolamine + ocdca in the cytosol. Lysophospholipase L1 (2-acylglycerophosphoethanolamine, n-C18:0) (periplasm) (EC 3.1.1.5), no gene assigned.
- H2O + L-2-Lysophosphatidylethanolamine => H+ + Glycerophosphoethanolamine + octadecenoate in the cytosol. Lysophospholipase L1 (2-acylglycerophosphoethanolamine, n-C18:1) (periplasm) (EC 3.1.1.5), no gene assigned.
- H2O + 1-Acyl-sn-glycero-3-phosphoglycerol dodecanoyl => H+ + ddca + Glycerophosphoglycerol in the cytosol. Lysophospholipase L1 (2-acylglycerophosphoglycerol, n-C12:0) (periplasm) (EC 3.1.1.5), no gene assigned.
- H2O + Glycerophosphoglycerol => Glycerol-3-phosphate + Glycerol in the cytosol. Glycerophosphodiester phosphodiesterase (Glycerophosphoglycerol) (EC 3.1.4.46), no gene assigned.
- H2O + 1-Acyl-sn-glycero-3-phosphoglycerol tetradecanoyl => H+ + Glycerophosphoglycerol + Myristic acid in the cytosol. Lysophospholipase L1 (2-acylglycerophosphoglycerol, n-C14:0) (periplasm) (EC 3.1.1.5), no gene assigned.
- H2O + 1-Acyl-sn-glycero-3-phosphoglycerol tetradec-7-enoyl => H+ + Glycerophosphoglycerol + tetradecenoate in the cytosol. Lysophospholipase L1 (2-acylglycerophosphoglycerol, n-C14:1) (periplasm) (EC 3.1.1.5), no gene assigned.
- H2O + 1-Acyl-sn-glycero-3-phosphoglycerol hexadecanoyl => H+ + Palmitate + Glycerophosphoglycerol in the cytosol. Lysophospholipase L1 (2-acylglycerophosphoglycerol, n-C16:0) (periplasm) (EC 3.1.1.5), no gene assigned.
- H2O + 1-Acyl-sn-glycero-3-phosphoglycerol hexadec-9-enoyl => H+ + Glycerophosphoglycerol + hexadecenoate in the cytosol. Lysophospholipase L1 (2-acylglycerophosphoglycerol, n-C16:1) (periplasm) (EC 3.1.1.5), no gene assigned.
- H2O + 1-Acyl-sn-glycero-3-phosphoglycerol octadecanoyl => H+ + ocdca + Glycerophosphoglycerol in the cytosol. Lysophospholipase L1 (2-acylglycerophosphoglycerol, n-C18:0) (periplasm) (EC 3.1.1.5), no gene assigned.
- H2O + 1-Acyl-sn-glycero-3-phosphoglycerol octadec-11-enoyl => H+ + Glycerophosphoglycerol + octadecenoate in the cytosol. Lysophospholipase L1 (2-acylglycerophosphoglycerol, n-C18:1) (periplasm) (EC 3.1.1.5), no gene assigned.
- H2O + 2-dodecanoyl-sn-glycerol 3-phosphate => H+ + Glycerol-3-phosphate + ddca in the cytosol. Lysophospholipase L2 (2-acylglycerophosphotidate, n-C12:0) (EC 3.1.1.5), no gene assigned.
- H2O + 2-tetradecanoyl-sn-glycerol 3-phosphate => H+ + Glycerol-3-phosphate + Myristic acid in the cytosol. Lysophospholipase L2 (2-acylglycerophosphotidate, n-C14:0) (EC 3.1.1.5), no gene assigned.
- H2O + 2-tetradec-7-enoyl-sn-glycerol 3-phosphate => H+ + Glycerol-3-phosphate + tetradecenoate in the cytosol. Lysophospholipase L2 (2-acylglycerophosphotidate, n-C14:1) (EC 3.1.1.5), no gene assigned.
- H2O + 2-hexadecanoyl-sn-glycerol 3-phosphate => H+ + Glycerol-3-phosphate + Palmitate in the cytosol. Lysophospholipase L2 (2-acylglycerophosphotidate, n-C16:0) (EC 3.1.1.5), no gene assigned.
- H2O + 2-hexadec-9-enoyl-sn-glycerol 3-phosphate => H+ + Glycerol-3-phosphate + hexadecenoate in the cytosol. Lysophospholipase L2 (2-acylglycerophosphotidate, n-C16:1) (EC 3.1.1.5), no gene assigned.
- H2O + 2-octadecanoyl-sn-glycerol 3-phosphate => H+ + Glycerol-3-phosphate + ocdca in the cytosol. Lysophospholipase L2 (2-acylglycerophosphotidate, n-C18:0) (EC 3.1.1.5), no gene assigned.
- H2O + 2-octadec-11-enoyl-sn-glycerol 3-phosphate => H+ + Glycerol-3-phosphate + octadecenoate in the cytosol. Lysophospholipase L2 (2-acylglycerophosphotidate, n-C18:1) (EC 3.1.1.5), no gene assigned.
- H2O + 2-Acyl-sn-glycero-3-phosphoethanolamine dodecanoyl => H+ + Glycerophosphoethanolamine + ddca in the cytosol. Lysophospholipase L2 (2-acylglycerophosphoethanolamine, n-C12:0) (EC 3.1.1.5), no gene assigned.
- H2O + 2-Acyl-sn-glycero-3-phosphoethanolamine tetradecanoyl => H+ + Glycerophosphoethanolamine + Myristic acid in the cytosol. Lysophospholipase L2 (2-acylglycerophosphoethanolamine, n-C14:0) (EC 3.1.1.5), no gene assigned.
- H2O + 2-Acyl-sn-glycero-3-phosphoethanolamine tetradec-7-enoyl => H+ + Glycerophosphoethanolamine + tetradecenoate in the cytosol. Lysophospholipase L2 (2-acylglycerophosphoethanolamine, n-C14:1) (EC 3.1.1.5), no gene assigned.
- H2O + 2-Acyl-sn-glycero-3-phosphoethanolamine (n-C16:0) => H+ + Palmitate + Glycerophosphoethanolamine in the cytosol. Lysophospholipase L2 (2-acylglycerophosphoethanolamine, n-C16:0) (EC 3.1.1.5), no gene assigned.
- H2O + 2-Acyl-sn-glycero-3-phosphoethanolamine hexadec-9-enoyl => H+ + Glycerophosphoethanolamine + hexadecenoate in the cytosol. Lysophospholipase L2 (2-acylglycerophosphoethanolamine, n-C16:1) (EC 3.1.1.5), no gene assigned.
- H2O + 2-Acyl-sn-glycero-3-phosphoethanolamine (n-C18:0) => H+ + Glycerophosphoethanolamine + ocdca in the cytosol. Lysophospholipase L2 (2-acylglycerophosphoethanolamine, n-C18:0) (EC 3.1.1.5), no gene assigned.
- H2O + 2-Acyl-sn-glycero-3-phosphoethanolamine octadec-11-enoyl => H+ + Glycerophosphoethanolamine + octadecenoate in the cytosol. Lysophospholipase L2 (2-acylglycerophosphoethanolamine, n-C18:1) (EC 3.1.1.5), no gene assigned.
- H2O + 2-Acyl-sn-glycero-3-phosphoglycerol dodecanoyl => H+ + ddca + Glycerophosphoglycerol in the cytosol. Lysophospholipase L2 (2-acylglycerophosphoglycerol, n-C12:0) (EC 3.1.1.5), no gene assigned.
- H2O + 2-Acyl-sn-glycero-3-phosphoglycerol tetradecanoyl => H+ + Glycerophosphoglycerol + Myristic acid in the cytosol. Lysophospholipase L2 (2-acylglycerophosphoglycerol, n-C14:0) (EC 3.1.1.5), no gene assigned.
- H2O + 2-Acyl-sn-glycero-3-phosphoglycerol tetradec-7-enoyl => H+ + Glycerophosphoglycerol + tetradecenoate in the cytosol. Lysophospholipase L2 (2-acylglycerophosphoglycerol, n-C14:1) (EC 3.1.1.5), no gene assigned.
- H2O + 2-Acyl-sn-glycero-3-phosphoglycerol hexadecanoyl => H+ + Palmitate + Glycerophosphoglycerol in the cytosol. Lysophospholipase L2 (2-acylglycerophosphoglycerol, n-C16:0) (EC 3.1.1.5), no gene assigned.
- H2O + 2-Acyl-sn-glycero-3-phosphoglycerol hexadec-9-enoyl => H+ + Glycerophosphoglycerol + hexadecenoate in the cytosol. Lysophospholipase L2 (2-acylglycerophosphoglycerol, n-C16:1) (EC 3.1.1.5), no gene assigned.
- H2O + 2-Acyl-sn-glycero-3-phosphoglycerol octadecanoyl => H+ + ocdca + Glycerophosphoglycerol in the cytosol. Lysophospholipase L2 (2-acylglycerophosphoglycerol, n-C18:0) (EC 3.1.1.5), no gene assigned.
- H2O + 2-Acyl-sn-glycero-3-phosphoglycerol octadec-11-enoyl => H+ + Glycerophosphoglycerol + octadecenoate in the cytosol. Lysophospholipase L2 (2-acylglycerophosphoglycerol, n-C18:1) (EC 3.1.1.5), no gene assigned.
- ATP + L-Lysine + H+ + tRNA(Lys) => PPi + AMP + L-Lysine-tRNA (Lys) in the cytosol. Lysyl-tRNA synthetase (EC 6.1.1.6), no gene assigned.
- H2O + dIMP => Phosphate + H+ + Deoxyinosine in the cytosol. 5'-nucleotidase (dIMP) (EC 3.1.3.5), no gene assigned.
- H2O + GTP => H+ + Guanosine + Triphosphate in the cytosol. Nucleoside triphosphate tripolyhydrolase (EC 3.1.5.1), no gene assigned.
- H2O + ATP + GTP + Sulfate => Phosphate + PPi + GDP + APS in the cytosol. Sulfate adenyltransferase (EC 2.7.7.4), no gene assigned.
- H2O + UDP-N-acetylglucosamine => UMP + N-Acetyl-D-glucosamine1-phosphate in the cytosol. UDP-N-acetyl-D-glucosamine pyrophosphohydrolase (periplasm) (EC 3.6.1.45), no gene assigned.
- H2O + N-Acetyl-D-glucosamine1-phosphate => Phosphate + H+ + N-Acetyl-D-glucosamine in the cytosol. N-acetyl-D-glucosamine 1-phosphatase (periplasm) (EC 3.1.3.10), no gene assigned.
- ATP + N-Acetyl-D-glucosamine <=> ADP + N-Acetyl-D-glucosamine1-phosphate in the cytosol. ATP:N-acetyl-D-glucosamine 1-phosphotransferase (EC 2.7.1.162), no gene assigned.
- H2O + UDP-galactose => UMP + D-Galactose 1-phosphate in the cytosol. UDPgalactose pyrophosphohydrolase (EC 3.6.1.45), no gene assigned.
- H2O + D-Galactose 1-phosphate => Phosphate + H+ + Galactose in the cytosol. D-galactose 1-phosphatase (EC 3.1.3.10), no gene assigned.
- H2O + UDPglucuronate => UMP + D-Glucuronate 1-phosphate in the cytosol. UDP-D-glucuronate pyrophosphohydrolase (periplasm) (EC 3.6.1.45), no gene assigned.
- NADH + H+ + L-Sorbose => NAD + D-Gulitol in the cytosol. L-sorbitol dehydrogenase (L-sorbose-producing) (EC 1.1.1.14), no gene assigned.
- Amylose <=> Glycogen in the cytosol. 1,4-alpha-glucan branching enzyme (EC 2.4.1.18), no gene assigned.
- Phosphate + H+ + Glycogen <=> Glucose-1-phosphate + glycogen(n-1) in the cytosol. cpd00155 phosphorylase (EC 2.4.1.1), no gene assigned.
- Phosphate + H+ + branching glycogen <=> Glucose-1-phosphate + glycogen(n-1)branch in the cytosol. glycogen phosphorylase (EC 2.4.1.1), no gene assigned.
- ADPglucose + glycogen(n-1) <=> ADP + Glycogen in the cytosol. glycogen synthase (ADPGlc) (EC 2.4.1.21), no gene assigned.
- Glycogen <=> branching glycogen in the cytosol. 1,4-alpha-glucan branching enzyme (glycogen -> bglycogen) (EC 2.4.1.18), no gene assigned.
- UDP-glucose + glycogen(n-1) <=> UDP + Glycogen in the cytosol. glycogen synthase (UDPGlc) (EC 2.4.1.11), no gene assigned.
- NADH + L-Glutamyl 5-phosphate <=> NAD + Phosphate + L-Glutamate5-semialdehyde in the cytosol. glutamate-5-semialdehyde dehydrogenase (EC 1.2.1.41), no gene assigned.
- ATP + CoA + H+ + hexacosanoate => PPi + AMP + Hexacosanoyl-CoA in the cytosol. fatty-acid--CoA ligase (n-C26:0), peroxisomal (EC 6.2.1.3), no gene assigned.
- ATP + CoA + H+ + tetracosanoate => PPi + AMP + Lignoceroyl-CoA in the cytosol. fatty-acid--CoA ligase (n-C24:0), peroxisomal (EC 6.2.1.3), no gene assigned.
- ATP + CoA + H+ + octadecynoate => PPi + AMP + Octadecynoyl-CoA in the cytosol. fatty-acid--CoA ligase (octadecynoate) (EC 6.2.1.3), no gene assigned.
- H2O + trans-Hexacos-2-enoyl-CoA <=> (S)-3-Hydroxyhexacosyl-CoA in the cytosol. 3-hydroxyacyl-CoA dehydratase (3-hydroxyhexacosyl-CoA), peroxisomal (EC 4.2.1.17), no gene assigned.
- NADH + H+ + Ubiquinone-6 => NAD + Ubiquinol-6 in the cytosol. NADH dehydrogenase, mitochondrial (EC 1.6.99.3), no gene assigned.
- S + Dethiobiotin => 2 H+ + BIOT in the cytosol. biotin synthase (EC 2.8.1.6), no gene assigned.
- S-Adenosyl-L-methionine + Cytosine => S-Adenosyl-homocysteine + H+ + 5-Methylcytosine in the cytosol. cytosine 5-methyltransferase (EC 2.1.1.37), no gene assigned.
- 2,3-Dihydroxy-3-methylvalerate => H2O + (R)-2-Oxo-3-methylpentanoate in the cytosol. dihydroxy-acid dehydratase (2,3-dihydroxy-3-methylpentanoate) (EC 4.2.1.9), no gene assigned.
- Starch <=> Dextrin in the cytosol. alpha-amylase (EC 3.2.1.1), no gene assigned.
- H2O + Salicin-6P => D-glucose-6-phosphate + Saligenin in the cytosol. Salicin 6-phosphate glucohydrolase (EC 3.2.1.86), no gene assigned.
- H2O + 1,4-beta-D-Xylan <=> Xylose in the cytosol. xylan 1,4-beta-xylosidase (EC 3.2.1.37), no gene assigned.
- 11 NADPH + 16 H+ + 6 Malonyl-CoA + 2-Methylbutyryl-CoA <=> 5 H2O + 11 NADP + 7 CoA + 6 CO2 + Fatty acid (Anteiso-C17:1) in the cytosol. b-ketoacyl synthetase (Anteiso-C17:1) (EC 2.3.1.41), no gene assigned.
- ATP + CoA + Fatty acid (Anteiso-C17:1) => PPi + AMP + Anteiso-C17:1 CoA in the cytosol. fatty-acid--CoA ligase (anteiso-C17:1) (EC 6.2.1.3), no gene assigned.
- 11 NADPH + 16 H+ + 6 Malonyl-CoA + Isobutyryl-CoA <=> 5 H2O + 11 NADP + 7 CoA + 6 CO2 + Fatty acid (Iso-C16:1) in the cytosol. b-ketoacyl synthetase (Iso-C16:1) (EC 2.3.1.41), no gene assigned.
- ATP + CoA + Fatty acid (Iso-C16:1) => PPi + AMP + Iso-C16:1 CoA in the cytosol. fatty-acid--CoA ligase (Iso-C16:1) (EC 6.2.1.3), no gene assigned.
- 11 NADPH + 16 H+ + 6 Malonyl-CoA + Isovaleryl-CoA <=> 5 H2O + 11 NADP + 7 CoA + 6 CO2 + Fatty acid (Iso-C17:1) in the cytosol. b-ketoacyl synthetase (Iso-C17:1) (EC 2.3.1.41), no gene assigned.
- ATP + CoA + Fatty acid (Iso-C17:1) => PPi + AMP + Iso-C17:1 CoA in the cytosol. fatty-acid--CoA ligase (Iso-C17:1) (EC 6.2.1.3), no gene assigned.
- H2O + CMP + H+ => NH3 + UMP in the cytosol. dCMP deaminase (CMP) (EC 3.5.4.12), no gene assigned.
- NAD + GTP => NADP + GDP in the cytosol. NAD kinase (GTP) (EC 2.7.1.23), no gene assigned.
- NAD + dGTP => NADP + dGDP in the cytosol. NAD kinase (dGTP) (EC 2.7.1.23), no gene assigned.
- NAD + TTP => NADP + dTDP in the cytosol. NAD kinase (dTTP) (EC 2.7.1.23), no gene assigned.
- 3 H2O + 2,3-diketo5-methylthio-1-phosphopentane => Phosphate + Formate + 7 H+ + 4-methylthio 2-oxobutyrate in the cytosol. 2,3-diketo-5-methylthio-1-phosphopentane degradation reaction, no gene assigned.
- H2O + Phosphatidylglycerophosphate => Phosphate + H+ + Phospatidylglycerol (Ecoli) in the cytosol. Phosphatidylglycerol phosphate phosphatase (Ecoli) (EC 3.1.3.27), no gene assigned.
- 45 CDPglycerol + N-Acetyl-beta-D-mannosaminyl-1,4-N-acetyl-D- glucosaminyldiphosphoundecaprenol => 45 CMP + Prenol-45n teichoic acid in the cytosol. CDP-glycerol:poly(glycerophosphate) glycerophosphotransferase (EC 2.7.8.12), no gene assigned.
- 45 UDP-glucose + Prenol-45n teichoic acid => 45 UDP + Prenol-45n teichoic acid-glucose substituted in the cytosol. Poly(glycerol-phosphate) alpha-glucosyltransferase (EC 2.4.1.52), no gene assigned.
- 24 CDPglycerol + Diglucosyl-1,2 dipalmitoylglycerol => 24 CMP + Palmitoyllipoteichoic acid (n=24), linked, unsubstituted in the cytosol. palmitoyl-lipoteichoic acid synthesis (n=24), linked, unsubstituted (EC 2.7.8.12), no gene assigned.
- 24 UDP-glucose + Palmitoyllipoteichoic acid (n=24), linked, unsubstituted => 24 UDP + Palmitoyllipoteichoic acid (n=24), linked, glucose substituted in the cytosol. palmitoyl-lipoteichoic acid synthesis (n=24), linked, glucose substituted (EC 2.4.1.52), no gene assigned.
- 24 CDPglycerol + Diglucosyl-1,2 dimyristoylglycerol => 24 CMP + Myristoyllipoteichoic acid (n=24), linked, unsubstituted in the cytosol. myristoyl-lipoteichoic acid synthesis (n=24), linked, unsubstituted (EC 2.7.8.12), no gene assigned.
- 24 UDP-glucose + Myristoyllipoteichoic acid (n=24), linked, unsubstituted => 24 UDP + Myristoyllipoteichoic acid (n=24), linked, glucose substituted in the cytosol. myristoyl-lipoteichoic acid synthesis (n=24), linked, glucose substituted (EC 2.4.1.52), no gene assigned.
- 24 CDPglycerol + Diglucosyl-1,2 distearoylglycerol => 24 CMP + Stearoyllipoteichoic acid (n=24), linked, unsubstituted in the cytosol. stearoyl-lipoteichoic acid synthesis (n=24), linked, unsubstituted (EC 2.7.8.12), no gene assigned.
- 24 UDP-glucose + Stearoyllipoteichoic acid (n=24), linked, unsubstituted => 24 UDP + Stearoyllipoteichoic acid (n=24), linked, glucose substituted in the cytosol. stearoyl-lipoteichoic acid synthesis (n=24), linked, glucose substituted (EC 2.4.1.52), no gene assigned.
- 24 CDPglycerol + Diglucosyl-1,2 diisoheptadecanoylglycerol => 24 CMP + Isoheptadecanoyllipoteichoic acid (n=24), linked, unsubstituted in the cytosol. isoheptadecanoyl-lipoteichoic acid synthesis (n=24), linked, unsubstituted (EC 2.7.8.12), no gene assigned.
- 24 UDP-glucose + Isoheptadecanoyllipoteichoic acid (n=24), linked, unsubstituted => 24 UDP + Isoheptadecanoyllipoteichoic acid (n=24), linked, glucose substituted in the cytosol. isoheptadecanoyl-lipoteichoic acid synthesis (n=24), linked, glucose substituted (EC 2.4.1.52), no gene assigned.
- 24 CDPglycerol + Diglucosyl-1,2 dianteisoheptadecanoylglycerol => 24 CMP + Anteisoheptadecanoyllipoteichoic acid (n=24), linked, unsubstituted in the cytosol. anteisoheptadecanoyl-lipoteichoic acid synthesis (n=24), linked, unsubstituted (EC 2.7.8.12), no gene assigned.
- 24 UDP-glucose + Anteisoheptadecanoyllipoteichoic acid (n=24), linked, unsubstituted => 24 UDP + Anteisoheptadecanoyllipoteichoic acid (n=24), linked, glucose substituted in the cytosol. anteisoheptadecanoyl-lipoteichoic acid synthesis (n=24), linked, glucose substituted (EC 2.4.1.52), no gene assigned.
- 24 CDPglycerol + Diglucosyl-1,2 diisotetradecanoylglycerol => 24 CMP + Isotetradecanoyllipoteichoic acid (n=24), linked, unsubstituted in the cytosol. isotetradecanoyl-lipoteichoic acid synthesis (n=24), linked, unsubstituted (EC 2.7.8.12), no gene assigned.
- 24 UDP-glucose + Isotetradecanoyllipoteichoic acid (n=24), linked, unsubstituted => 24 UDP + Isotetradecanoyllipoteichoic acid (n=24), linked, glucose substituted in the cytosol. isotetradecanoyl-lipoteichoic acid synthesis (n=24), linked, glucose substituted (EC 2.4.1.52), no gene assigned.
- 24 CDPglycerol + Diglucosyl-1,2 diisopentadecanoylglycerol => 24 CMP + Isopentadecanoyllipoteichoic acid (n=24), linked, unsubstituted in the cytosol. isopentadecanoyl-lipoteichoic acid synthesis (n=24), linked, unsubstituted (EC 2.7.8.12), no gene assigned.
- 24 UDP-glucose + Isopentadecanoyllipoteichoic acid (n=24), linked, unsubstituted => 24 UDP + Isopentadecanoyllipoteichoic acid (n=24), linked, glucose substituted in the cytosol. isopentadecanoyl-lipoteichoic acid synthesis (n=24), linked, glucose substituted (EC 2.4.1.52), no gene assigned.
- 24 CDPglycerol + Diglucosyl-1,2 dianteisopentadecanoylglycerol => 24 CMP + Anteisopentadecanoyllipoteichoic acid (n=24), linked, unsubstituted in the cytosol. anteisopentadecanoyl-lipoteichoic acid synthesis (n=24), linked, unsubstituted (EC 2.7.8.12), no gene assigned.
- 24 UDP-glucose + Anteisopentadecanoyllipoteichoic acid (n=24), linked, unsubstituted => 24 UDP + Anteisopentadecanoyllipoteichoic acid (n=24), linked, glucose substituted in the cytosol. anteisopentadecanoyl-lipoteichoic acid synthesis (n=24), linked, glucose substituted (EC 2.4.1.52), no gene assigned.
- 24 CDPglycerol + Diglucosyl-1,2 diisohexadecanoylglycerol => 24 CMP + Isohexadecanoyllipoteichoic acid (n=24), linked, unsubstituted in the cytosol. isohexadecanoyl-lipoteichoic acid synthesis (n=24), linked, unsubstituted (EC 2.7.8.12), no gene assigned.
- 24 UDP-glucose + Isohexadecanoyllipoteichoic acid (n=24), linked, unsubstituted => 24 UDP + Isohexadecanoyllipoteichoic acid (n=24), linked, glucose substituted in the cytosol. isohexadecanoyl-lipoteichoic acid synthesis (n=24), linked, glucose substituted (EC 2.4.1.52), no gene assigned.
- Protoporphyrin + Iron(II) mycobactin T <=> Heme + 2 H+ + mycobactin T in the cytosol. Ferrochelatase, no gene assigned.
- Fe2+ + Protoporphyrin <=> Heme + 2 H+ in the cytosol. ferrochelatase, no gene assigned.
- Iron(II) mycobactin T <=> Fe2+ + mycobactin T in the cytosol. Mycobactin Fe transfer, no gene assigned.
- 5-Dehydroquinate => H2O + 5-Dehydroshikimate in the cytosol. 3-dehydroquinate dehydratase, no gene assigned.
- NADPH + H+ + 5-Dehydroshikimate => NADP + Shikimate in the cytosol. Shikimate:NADP+ 5-oxidoreductase (EC 1.1.1.25), no gene assigned.
- S-Adenosyl-L-methionine + tRNA guanine => S-Adenosyl-homocysteine + H+ + tRNA containing N1-methylguanine in the cytosol. S-Adenosyl-L-methionine:tRNA (guanine-N1-)-methyltransferase (EC 2.1.1.31), no gene assigned.
- S-Adenosyl-L-methionine + tRNA guanine => S-Adenosyl-homocysteine + tRNA containing N7-methylguanine in the cytosol. S-Adenosyl-L-methionine:tRNA (guanine-N7-)-methyltransferase (EC 2.1.1.33), no gene assigned.
- NAD + 4-(Phosphonooxy)-threonine <=> NADH + CO2 + 3-Amino-2-oxopropyl phosphate in the cytosol. 4-(phosphonooxy)threonine:NAD oxidoreductase (EC 1.1.1.262), no gene assigned.
- PPi + AICAR <=> PRPP + C04051 in the cytosol. adenine phosphoribosyltransferase (EC 2.4.2.7), no gene assigned.
- S-Adenosyl-L-methionine + Putrescine => CO2 + 5-Methylthioadenosine + Spermidine in the cytosol. Spermidine synthase, no gene assigned.
- H2O + Crotonyl-CoA <=> 3-Hydroxybutyryl-CoA in the cytosol. 3-Hydroxybutyryl-CoA-hydratase, no gene assigned.
- NAD + 3-Hydroxybutyryl-CoA <=> NADH + H+ + Acetoacetyl-CoA in the cytosol. 3-Hydroxybutyryl-CoA-reductase, no gene assigned.
- NADP + H+ + ferrodoxin (reduced form 4:2) <=> NADPH + ferrodoxin (oxidized form 4:2) in the cytosol. ferredoxin-NADP reductase (EC 1.18.1.2), no gene assigned.
- L-Lactate + Menaquinone 7 => Pyruvate + mql7 in the cytosol. L-Lactate dehydrogenase (menaquinone-7) (EC 1.1.2.3), no gene assigned.
- L-Lactate + methylmenaquinone 7 => Pyruvate + methymenaquinol 7 in the cytosol. L-Lactate dehydrogenase (methylmenaquinone-7) (EC 1.1.2.3), no gene assigned.
- NADH + H+ + methylmenaquinone 7 => NAD + methymenaquinol 7 in the cytosol. NADH dehydrogenase (methylmenaquinone7 & no proton) (EC 1.6.99.3), no gene assigned.
- L-Proline + Ubiquinone-8 => H+ + 1-Pyrroline-5-carboxylate + Ubiquinol-8 in the cytosol. proline oxidase (EC 1.5.1.2), no gene assigned.
- 2 Undecaprenyl-diphospho-N-acetylmuramoyl--N-acetylglucosamine-L-ala-D-glu-meso-2-6-diaminopimeloyl-D-ala-D-ala => 2 H+ + 2 Bactoprenyl diphosphate + two linked disacharide pentapeptide murein units (uncrosslinked, middle of chain) in the cytosol. Peptidoglycan subunit synthesis, no gene assigned.
- two linked disacharide pentapeptide murein units (uncrosslinked, middle of chain) <=> Ala-Ala + two disacharide linked murein units, pentapeptide corsslinked tripeptide (A2pm->A2pm) (middle of chain) in the cytosol. murein crosslinking transpeptidase 1B:(A2pm->A2pm) (periplasm), no gene assigned.
- H2O + two disacharide linked murein units, pentapeptide corsslinked tripeptide (A2pm->A2pm) (middle of chain) <=> Ala-Ala + two disacharide linked murein units, tripeptide crosslinked tripeptide (A2pm->A2pm) (middle of chain) in the cytosol. murein L,D-carboxypeptidase (murein5px3p) (periplasm) (EC 3.4.17.13), no gene assigned.
- H2O + two disacharide linked murein units, tripeptide crosslinked tripeptide (A2pm->A2pm) (middle of chain) <=> two linked disacharide tripeptide murein units (uncrosslinked, middle of chain) in the cytosol. murein L,D-endopeptidase (murein3px3p) (periplasm), no gene assigned.
- H2O + two disacharide linked murein units, pentapeptide corsslinked tripeptide (A2pm->A2pm) (middle of chain) <=> two linked disacharide pentapeptide and tripeptide murein units (uncrosslinked, middle of chain) in the cytosol. murein L,D-endopeptidase (murein5px3p) (periplasm), no gene assigned.
- ATP + tRNA uridine + C15812 <=> PPi + AMP + C15811 + tRNA containing s2U in the cytosol. [enzyme]-S-sulfanylcysteine:tRNA-uridine sulfurtransferase(ATP-hydrolysing) (EC 2.8.1.4), no gene assigned.
- GDP + Mannosylfructose 6-phosphate => D-fructose-6-phosphate + GDP-mannose in the cytosol. GDP-mannose: D-fructose-6-phosphate 2-alpha-D-mannosyltransferase (EC 2.4.1.246), no gene assigned.
- GDP-mannose + Man-beta1->4GlcNAc-beta1->4GlcNAc-PP-Dol <=> GDP + alpha-D-mannosyl-beta-D-mannosyl-diacylchitobiosyldiphosphodolichol in the cytosol. Glycolipid 1,3-alpha-D-mannosyltransferase, Golgi apparatus (EC 2.4.1.132), no gene assigned.
- ATP + Protein tyrosine => ADP + Protein tyrosine phosphate in the cytosol. ATP:[protein]-L-tyrosine O-phosphotransferase (receptor-type) (EC 2.7.10.1, 2.7.10.2, 2.7.12.1, 2.7.12.2), no gene assigned.
- H2O + Protein tyrosine phosphate => Phosphate + H+ + Protein tyrosine in the cytosol. Protein-tyrosine-phosphate phosphohydrolase (EC 3.1.3.48), no gene assigned.
- CoA + p-hydroxyphenylpyruvate + 2 ferredoxin (oxidized) 2[4Fe-4S] <=> CO2 + H+ + 4-Hydroxyphenylacetyl-CoA + 2 ferredoxin (reduced) 2[4Fe-4S] in the cytosol. indolepyruvate ferredoxin oxidoreductase (hydroxyphenylpyvurate), no gene assigned.
- ferredoxin (reduced) 2[4Fe-4S] <=> ferredoxin (oxidized) 2[4Fe-4S] in the cytosol. Ech Hydrogenase, no gene assigned.
- O2 + octadecanoyl-CoA <=> H2O2 + trans-2-C18-CoA in the cytosol. Acyl-coenzyme A oxidase, no gene assigned.
- NADPH + H+ + trans-2-C18-CoA <=> NADP + octadecanoyl-CoA in the cytosol. Enoyl reductase TSC13, no gene assigned.